L-serine biosynthesis in Nesospiza acunhae

Class: Amino-acid biosynthesis. Proteins placed by automatic annotation (unreviewed entries).

Sub-pathway: L-serine from 3-phospho-D-glycerate
Step 1 of 3: phosphoglycerate dehydrogenase (EC 1.1.1.95). Genes: Phgdh (NESACU_R08649, A0A7K7RXH3)
  (2R)-3-phosphoglycerate + NAD(+) = 3-phosphooxypyruvate + NADH + H(+) [RHEA:12641]
Step 2 of 3: phosphoserine transaminase (EC 2.6.1.52). Genes: Psat1 (NESACU_R15278, A0A7K7S4Z8)
  O-phospho-L-serine + 2-oxoglutarate = 3-phosphooxypyruvate + L-glutamate [RHEA:14329]
Step 3 of 3: phosphoserine phosphatase (EC 3.1.3.3). Genes: Psph (NESACU_R11325, A0A7K7RIP3)
  O-phospho-D-serine + H2O = D-serine + phosphate [RHEA:24873]
  O-phospho-L-serine + H2O = L-serine + phosphate [RHEA:21208]
